Glycine cleavage in Fenollaria massiliensis C0061C2

Genome GCF_023347705.1 (Clostridia); 5 of 5 orthologous groups present.

- GcvP1, Glycine cleavage system protein P (pyridoxal-binding), N-terminal domain (COG0403; EC 1.4.4.2): M1R53_RS04655 (WP_249242148.1, 450 aa)
  N(6)-[(R)-lipoyl]-L-lysyl-[glycine-cleavage complex H protein] + glycine + H(+) = N(6)-[(R)-S(8)-aminomethyldihydrolipoyl]-L-lysyl-[glycine-cleavage complex H protein] + CO2
- GcvP2, Glycine cleavage system protein P (pyridoxal-binding), C-terminal domain (COG1003; EC 1.4.4.2): M1R53_RS04650 (WP_019213658.1, 488 aa)
  N(6)-[(R)-lipoyl]-L-lysyl-[glycine-cleavage complex H protein] + glycine + H(+) = N(6)-[(R)-S(8)-aminomethyldihydrolipoyl]-L-lysyl-[glycine-cleavage complex H protein] + CO2
- GcvT, Glycine cleavage system protein T (aminomethyltransferase) (COG0404; EC 2.1.2.10): M1R53_RS04665 (WP_019213661.1, 366 aa)
  N(6)-[(R)-S(8)-aminomethyldihydrolipoyl]-L-lysyl-[protein] + (6S)-5,6,7,8-tetrahydrofolate = N(6)-[(R)-dihydrolipoyl]-L-lysyl-[protein] + (6R)-5,10-methylene-5,6,7,8-tetrahydrofolate + NH4(+)
- GcvH, Glycine cleavage system protein H (lipoate-binding) (COG0509): M1R53_RS04660 (WP_019213660.1, 126 aa)
- Lpd, Dihydrolipoyl dehydrogenase (COG1249; EC 1.8.1.4): M1R53_RS03120 (WP_085840309.1, 464 aa)
  N(6)-[(R)-dihydrolipoyl]-L-lysyl-[protein] + NAD(+) = N(6)-[(R)-lipoyl]-L-lysyl-[protein] + NADH + H(+)
